L-histidine biosynthesis in Brevibacterium mcbrellneri ATCC 49030

Class: Amino-acid biosynthesis. Proteins placed by automatic annotation (unreviewed entries).

Sub-pathway: L-histidine from 5-phospho-alpha-D-ribose 1-diphosphate
Step 1 of 9: ATP phosphoribosyltransferase (EC 2.4.2.17). Genes: hisG (HMPREF0183_2178, D4YQG8)
  1-(5-phospho-beta-D-ribosyl)-ATP + diphosphate = 5-phospho-alpha-D-ribose 1-diphosphate + ATP [RHEA:18473]
Step 2 of 9: phosphoribosyl-ATP diphosphatase (EC 3.6.1.31). Genes: hisE (HMPREF0183_2179, D4YQG9)
  1-(5-phospho-beta-D-ribosyl)-ATP + H2O = 1-(5-phospho-beta-D-ribosyl)-5'-AMP + diphosphate + H(+) [RHEA:22828]
Step 3 of 9: phosphoribosyl-AMP cyclohydrolase (EC 3.5.4.19); phosphoribosyl-ATP diphosphatase (EC 3.6.1.31). Genes: hisI (HMPREF0183_2173, D4YQG3)
  1-(5-phospho-beta-D-ribosyl)-5'-AMP + H2O = 1-(5-phospho-beta-D-ribosyl)-5-[(5-phospho-beta-D-ribosylamino)methylideneamino]imidazole-4-carboxamide [RHEA:20049]
  1-(5-phospho-beta-D-ribosyl)-ATP + H2O = 1-(5-phospho-beta-D-ribosyl)-5'-AMP + diphosphate + H(+) [RHEA:22828]
Step 4 of 9: 1-(5-phosphoribosyl)-5-[(5-phosphoribosylamino)methylideneamino]imidazole-4-carboxamide isomerase (EC 5.3.1.16). Genes: hisA (HMPREF0183_1121, D4YMG1)
  1-(5-phospho-beta-D-ribosyl)-5-[(5-phospho-beta-D-ribosylamino)methylideneamino]imidazole-4-carboxamide = 5-[(5-phospho-1-deoxy-D-ribulos-1-ylimino)methylamino]-1-(5-phospho-beta-D-ribosyl)imidazole-4-carboxamide [RHEA:15469]
Step 5 of 9: imidazole glycerol-phosphate synthase (EC 4.3.2.10). Genes: hisF (HMPREF0183_2174, D4YQG4)
  5-[(5-phospho-1-deoxy-D-ribulos-1-ylimino)methylamino]-1-(5-phospho-beta-D-ribosyl)imidazole-4-carboxamide + L-glutamine = D-erythro-1-(imidazol-4-yl)glycerol 3-phosphate + 5-amino-1-(5-phospho-beta-D-ribosyl)imidazole-4-carboxamide + L-glutamate + H(+) [RHEA:24793]
Step 5 of 9: imidazole glycerol-phosphate synthase (EC 4.3.2.10); glutaminase (EC 3.5.1.2). Genes: hisH (HMPREF0183_1120, D4YMG0)
  5-[(5-phospho-1-deoxy-D-ribulos-1-ylimino)methylamino]-1-(5-phospho-beta-D-ribosyl)imidazole-4-carboxamide + L-glutamine = D-erythro-1-(imidazol-4-yl)glycerol 3-phosphate + 5-amino-1-(5-phospho-beta-D-ribosyl)imidazole-4-carboxamide + L-glutamate + H(+) [RHEA:24793]
  L-glutamine + H2O = L-glutamate + NH4(+) [RHEA:15889]
Step 6 of 9: imidazoleglycerol-phosphate dehydratase (EC 4.2.1.19). Genes: hisB (HMPREF0183_1118, D4YMF8)
  D-erythro-1-(imidazol-4-yl)glycerol 3-phosphate = 3-(imidazol-4-yl)-2-oxopropyl phosphate + H2O [RHEA:11040]
Step 7 of 9: histidinol-phosphate transaminase (EC 2.6.1.9). Genes: hisC (HMPREF0183_1117, D4YMF7), hisC (HMPREF0183_1174, D4YML4)
  L-histidinol phosphate + 2-oxoglutarate = 3-(imidazol-4-yl)-2-oxopropyl phosphate + L-glutamate [RHEA:23744]
Step 8 of 9: histidinol-phosphatase (EC 3.1.3.15). Genes: hisN (HMPREF0183_0336, D4YK76)
  L-histidinol phosphate + H2O = L-histidinol + phosphate [RHEA:14465]

Not placed at a step:
Other members. Genes: hisD (HMPREF0183_0463, D4YKK3)
